Organism: Chenopodium quinoa
Source: MapMan bin assignment (MapMan store resource 546)

Dehydrogenase (4):
aur62032691-ra, aur62032053-ra, aur62023909-ra, aur62038337-ra

MapMan bin: Nutrient uptake > nitrogen assimilation > glutamate deamination
Identifier: 25.1.5
Parent bin: Nutrient uptake > nitrogen assimilation
Child terms with annotated genes: Nutrient uptake > nitrogen assimilation > glutamate deamination > glutamate dehydrogenase (4)
